A KEGG organism pathway
Organism: Bartonella apis (Prokaryotes > Bacteria > Alphaproteobacteria > Bartonella)
Genes are placed on KEGG's reference pathway by orthology. The organism may not use every step.

[Reaction sequence 1]
Step 1: Tetrahydrofolate <=> 5,10-Methylenetetrahydrofolate. 5,10-Methylenetetrahydrofolate + Glycine + H2O <=> Tetrahydrofolate + L-Serine (R00945, EC 2.1.2.1). Catalysed by glycine hydroxymethyltransferase: BBC0122_010290.
Step 2: 5,10-Methylenetetrahydrofolate <=> 5,10-Methenyltetrahydrofolate. 5,10-Methylenetetrahydrofolate + NADP+ <=> 5,10-Methenyltetrahydrofolate + NADPH (R01220, EC 1.5.1.5). Catalysed by methylenetetrahydrofolate dehydrogenase (NADP+) / methenyltetrahydrofolate cyclohydrolase: BBC0122_021390.
Step 3: 5,10-Methenyltetrahydrofolate <=> 10-Formyltetrahydrofolate. 5,10-Methenyltetrahydrofolate + H2O <=> 10-Formyltetrahydrofolate + H+ (R01655, EC 3.5.4.9). Catalysed by methylenetetrahydrofolate dehydrogenase (NADP+) / methenyltetrahydrofolate cyclohydrolase: BBC0122_021390.
Step 4: 10-Formyltetrahydrofolate <=> Tetrahydrofolate. Tetrahydrofolate + Formate + ATP <=> ADP + Orthophosphate + 10-Formyltetrahydrofolate (R00943, EC 6.3.4.3). Catalysed by formate--tetrahydrofolate ligase: BBC0122_016900.

[Reaction sequence 2 (genes listed for only part of it)]
Step 1: L-Methionine => S-Adenosyl-L-methionine. Orthophosphate + Diphosphate + S-Adenosyl-L-methionine <=> ATP + L-Methionine + H2O (R00177, EC 2.5.1.6). Catalysed by S-adenosylmethionine synthetase: BBC0122_002900.
Step 2: S-Adenosyl-L-methionine => S-Adenosyl-L-homocysteine. Reaction R04858. No gene is listed for this step.
Step 3: S-Adenosyl-L-homocysteine => L-Homocysteine. S-Adenosyl-L-homocysteine + H2O <=> Adenosine + L-Homocysteine (R00192, EC 3.13.2.1). Catalysed by adenosylhomocysteinase: BBC0122_001350.
Step 4: L-Serine + L-Homocysteine => L-Cystathionine. Reaction R01290. No gene is listed for this step.

[Further reactions]
Betaine aldehyde => Betaine. Betaine aldehyde + NAD+ + H2O <=> Betaine + NADH + 2 H+ (R02565, EC 1.2.1.8). Catalysed by betaine-aldehyde dehydrogenase: BBC0122_019410.
Betaine aldehyde => Betaine. Betaine aldehyde + NADP+ + H2O <=> Betaine + NADPH + 2 H+ (R02566, EC 1.2.1.8). Catalysed by betaine-aldehyde dehydrogenase: BBC0122_019410.
5-Methyltetrahydrofolate <=> Tetrahydrofolate. 5-Methyltetrahydrofolate + L-Homocysteine <=> Tetrahydrofolate + L-Methionine (R00946, EC 2.1.1.13). Catalysed by 5-methyltetrahydrofolate--homocysteine methyltransferase: BBC0122_018070.
Tetrahydrofolate <=> 5,10-Methylenetetrahydrofolate. [Protein]-S8-aminomethyldihydrolipoyllysine + Tetrahydrofolate <=> Dihydrolipoylprotein + 5,10-Methylenetetrahydrofolate + Ammonia (R04125, EC 2.1.2.10). Catalysed by glycine cleavage system T protein (aminomethyltransferase): BBC0122_020920.
5,10-Methylenetetrahydrofolate <=> Dihydrofolate. dUMP + 5,10-Methylenetetrahydrofolate <=> Dihydrofolate + dTMP (R02101, EC 2.1.1.45). Catalysed by thymidylate synthase: BBC0122_010110.
Dihydrofolate <=> Tetrahydrofolate. Tetrahydrofolate + NAD+ <=> Dihydrofolate + NADH + H+ (R00936, EC 1.5.1.3). Catalysed by dihydrofolate reductase: BBC0122_010120.
Dihydrofolate <=> Tetrahydrofolate. Tetrahydrofolate + NADP+ <=> Dihydrofolate + NADPH + H+ (R00939, EC 1.5.1.3). Catalysed by dihydrofolate reductase: BBC0122_010120.
5,10-Methylenetetrahydrofolate => 5-Methyltetrahydrofolate. 5-Methyltetrahydrofolate + NAD+ <=> 5,10-Methylenetetrahydrofolate + NADH + H+ (R07168, EC 1.5.1.54). Catalysed by methylenetetrahydrofolate reductase (NADH): BBC0122_015540.
5,10-Methenyltetrahydrofolate => Folinic acid. Folinic acid <=> 5,10-Methenyltetrahydrofolate + H2O (R02300, EC 2.1.2.10). Catalysed by glycine cleavage system T protein (aminomethyltransferase): BBC0122_020920.
Folinic acid => 5,10-Methenyltetrahydrofolate. ATP + Folinic acid + H+ <=> ADP + Orthophosphate + 5,10-Methenyltetrahydrofolate (R02301, EC 6.3.3.2). Catalysed by 5-formyltetrahydrofolate cyclo-ligase: BBC0122_022590.
5,10-Methenyltetrahydrofolate => Tetrahydrofolate. 5'-Phosphoribosylglycinamide + 5,10-Methenyltetrahydrofolate + H2O <=> 5'-Phosphoribosyl-N-formylglycinamide + Tetrahydrofolate (R04326, EC 2.1.2.2). Catalysed by phosphoribosylglycinamide formyltransferase 1: BBC0122_012440.
10-Formyltetrahydrofolate => Tetrahydrofolate. 10-Formyltetrahydrofolate + H2O <=> Formate + Tetrahydrofolate (R00944, EC 3.5.1.10). Catalysed by formyltetrahydrofolate deformylase: BBC0122_005580.
10-Formyltetrahydrofolate <=> Tetrahydrofolate. 10-Formyltetrahydrofolate + 5'-Phosphoribosylglycinamide <=> Tetrahydrofolate + 5'-Phosphoribosyl-N-formylglycinamide (R04325, EC 2.1.2.2). Catalysed by phosphoribosylglycinamide formyltransferase 1: BBC0122_012440.
10-Formyltetrahydrofolate <=> Tetrahydrofolate. 10-Formyltetrahydrofolate + 1-(5'-Phosphoribosyl)-5-amino-4-imidazolecarboxamide <=> Tetrahydrofolate + 1-(5'-Phosphoribosyl)-5-formamido-4-imidazolecarboxamide (R04560, EC 2.1.2.3). Catalysed by phosphoribosylaminoimidazolecarboxamide formyltransferase / IMP cyclohydrolase: BBC0122_023720.
Folate => Tetrahydrofolate. Tetrahydrofolate + 2 NAD+ <=> Folate + 2 NADH + 2 H+ (R00937, EC 1.5.1.3). Catalysed by dihydrofolate reductase: BBC0122_010120.
Folate => Tetrahydrofolate. Tetrahydrofolate + 2 NADP+ <=> Folate + 2 NADPH + 2 H+ (R00940, EC 1.5.1.3). Catalysed by dihydrofolate reductase: BBC0122_010120.
Folate <=> Dihydrofolate. Dihydrofolate + NAD+ <=> Folate + NADH + H+ (R02235, EC 1.5.1.3). Catalysed by dihydrofolate reductase: BBC0122_010120.
Folate <=> Dihydrofolate. Dihydrofolate + NADP+ <=> Folate + NADPH + H+ (R02236, EC 1.5.1.3). Catalysed by dihydrofolate reductase: BBC0122_010120.

[Other genes on the map]
BBC0122_020900: glycine dehydrogenase [K00281; EC 1.4.4.2]
BBC0122_009320: dihydrolipoamide dehydrogenase [K00382; EC 1.8.1.4]
BBC0122_024480: dihydrolipoamide dehydrogenase [K00382; EC 1.8.1.4]
BBC0122_020910: glycine cleavage system H protein [K02437]

This pathway is One carbon pool by folate - Bartonella apis.
KEGG pathway bapi00670
Class: Metabolism > Metabolism of cofactors and vitamins

[Modules complete in this genome]
C1-unit interconversion, prokaryotes (M00140)
Glycine cleavage system (M00621)
